Pyrimidine metabolism in Flavobacterium cauense R2A 7
Subsystem of EMBL GEMs Flavobacterium cauense R2A 7, a genome-scale metabolic model of Flavobacterium cauense R2A 7. It holds 4 reactions and 3 genes.
The model file names no subsystems; reactions are grouped by the subsystem or pathway that their identifiers have in BiGG, VMH, KEGG or MetaCyc, so a group may be only a fragment of its pathway.

1. DCMP deaminase, EC 3.5.4.12
   DCMP + H+ + H2O ⇌ DUMP + Ammonium  (cytosol)
   Genes: WP_023570508.1

2. ITP:cytidine 5'-phosphotransferase, EC 2.7.1.48
   Cytidine + ITP → CMP + H+ + IDP  (cytosol)
   Genes: WP_023570143.1

3. Pyruvate kinase(5), EC 2.7.1.40
   H+ + IDP + Phosphoenolpyruvate → ITP + Pyruvate  (cytosol)
   Genes: WP_023569521.1

4. Uridine kinase (ITP:Uridine), EC 2.7.1.48
   ITP + Uridine → H+ + IDP + UMP  (cytosol)
   Genes: WP_023570143.1

Genes: WP_023570508.1, WP_023570143.1, WP_023569521.1